Organism: Salvia bowleyana
Source: MapMan bin assignment (PLAZA 5.0)

Genes assigned to this bin (1):
- SalBow4G0649

MapMan bin: Protein biosynthesis > ribosome biogenesis > rRNA biosynthesis > ITS2 rRNA removal > pre-rRNA cleavage factor (LAS1)
Identifier: 17.1.1.9.1
Parent bin: Protein biosynthesis > ribosome biogenesis > rRNA biosynthesis > ITS2 rRNA removal
